# Multi-process regulation > phosphatidylinositol and inositol phosphate system > degradation > SAC phosphoinositide phosphatase activities > SAC-group-II  phosphoinositide 3-/4-phosphatase

Organism: Triticum aestivum
Source: MapMan bin assignment (PLAZA 5.0)

Genes assigned to this bin (9):
- LOC123068473 (phosphoinositide phosphatase SAC7)
- LOC123085572 (phosphoinositide phosphatase SAC8)
- LOC123097781 (phosphoinositide phosphatase SAC8)
- LOC123103671 (phosphoinositide phosphatase SAC7)
- LOC123146170 (phosphoinositide phosphatase SAC7)
- LOC123179879 (phosphoinositide phosphatase SAC7)
- LOC123183133 (phosphoinositide phosphatase SAC7)
- LOC123185757 (phosphoinositide phosphatase SAC7)
- TraesCS4B03G0544800

Identifier: 27.5.2.7.2
Parent bin: Multi-process regulation > phosphatidylinositol and inositol phosphate system > degradation > SAC phosphoinositide phosphatase activities
